# RNA biosynthesis > RNA polymerase II-dependent transcription > transcription initiation > TATA box-binding protein (TBP) regulation > TBP-associated factor (MOT1)

Organism: Trochodendron aralioides
Source: MapMan bin assignment (PLAZA 5.0)

Genes assigned to this bin (1):
- TAR362G0053

Identifier: 15.3.3.6.2
Parent bin: RNA biosynthesis > RNA polymerase II-dependent transcription > transcription initiation > TATA box-binding protein (TBP) regulation
